Organism: Aquilegia oxysepala
Source: MapMan bin assignment (PLAZA 5.0)

Genes assigned to this bin (1):
- Aqoxy5G00122

MapMan bin: Cellular respiration > oxidative phosphorylation > NADH dehydrogenase complex > non-core modules > alpha subcomplex > component NDUFA9
Identifier: 2.4.1.4.1.8
Parent bin: Cellular respiration > oxidative phosphorylation > NADH dehydrogenase complex > non-core modules > alpha subcomplex
